Threonine biosynthesis in Desulfosediminicola ganghwensis IMCC35004

Genome GCF_005116675.2 (Thermodesulfobacteriota); 2 of 3 orthologous groups present.

- SrkA, Homoserine kinase (COG2334; EC 2.7.1.39): FCL45_RS10410 (WP_136796366.1, 335 aa), FCL45_RS12525 (WP_136796557.1, 327 aa)
- ThrC, Threonine synthase (COG0498; EC 4.2.3.1): FCL45_RS08810 (WP_136798209.1, 426 aa), FCL45_RS12905 (WP_136797870.1, 465 aa)
Not found in this genome: ThrB (COG0083)
